Pentose phosphate pathway in Methylophilus rhizosphaerae

Class: Carbohydrate degradation. Proteins placed by automatic annotation (unreviewed entries).

Sub-pathway: D-ribose 5-phosphate from D-ribulose 5-phosphate (non-oxidative stage)
Step 1 of 1: ribose-5-phosphate isomerase (EC 5.3.1.6). Genes: rpiA (SAMN05192566_1142, A0A1G9BGV6), rpiA (SAMN05192566_1377, A0A1G9CBZ2)
  aldehydo-D-ribose 5-phosphate = D-ribulose 5-phosphate [RHEA:14657]

Sub-pathway: D-glyceraldehyde 3-phosphate and beta-D-fructose 6-phosphate from D-ribose 5-phosphate and D-xylulose 5-phosphate (non-oxidative stage)
Step 2 of 3: transaldolase (EC 2.2.1.2). Genes: tal (SAMN05192566_0842, A0A1G9AWR1)
  D-sedoheptulose 7-phosphate + D-glyceraldehyde 3-phosphate = D-erythrose 4-phosphate + beta-D-fructose 6-phosphate [RHEA:17053]

Sub-pathway: D-ribulose 5-phosphate from D-glucose 6-phosphate (oxidative stage)
Step 1 of 3: glucose-6-phosphate dehydrogenase (NADP(+)) (EC 1.1.1.49); glucose-6-phosphate dehydrogenase [NAD(P)(+)] (EC 1.1.1.363). Genes: zwf (SAMN05192566_0337, A0A1G8ZI62)
  D-glucose 6-phosphate + NADP(+) = 6-phospho-D-glucono-1,5-lactone + NADPH + H(+) [RHEA:15841]
Step 2 of 3: 6-phosphogluconolactonase (EC 3.1.1.31). Genes: pgl (SAMN05192566_0335, A0A1G8ZI99)
  6-phospho-D-glucono-1,5-lactone + H2O = 6-phospho-D-gluconate + H(+) [RHEA:12556]
Step 3 of 3: phosphogluconate dehydrogenase (NADP(+)-dependent, decarboxylating) (EC 1.1.1.44). Genes: SAMN05192566_1418 (A0A1G9CFB6)
  6-phospho-D-gluconate + NADP(+) = D-ribulose 5-phosphate + CO2 + NADPH [RHEA:10116]

Not placed at a step:
Other members. Genes: SAMN05192566_0336 (A0A1G8ZKX9)
